Organism: Anaerovirgula multivorans. Proteins placed by automatic annotation (unreviewed entries).

Sub-pathway: (R)-pantoate from 3-methyl-2-oxobutanoate
Step 1 of 2: 3-methyl-2-oxobutanoate hydroxymethyltransferase (EC 2.1.2.11). Genes: panB (SAMN05446037_100549, A0A239C9J6)
  (6R)-5,10-methylene-5,6,7,8-tetrahydrofolate + 3-methyl-2-oxobutanoate + H2O = 2-dehydropantoate + (6S)-5,6,7,8-tetrahydrofolate [RHEA:11824]
Step 2 of 2: 2-dehydropantoate 2-reductase (EC 1.1.1.169). Genes: SAMN05446037_1004174 (A0A239BW57), SAMN05446037_1005128 (A0A239CBY4), SAMN05446037_102216 (A0A239HI08)
  (R)-pantoate + NADP(+) = 2-dehydropantoate + NADPH + H(+) [RHEA:16233]

Sub-pathway: (R)-pantothenate from (R)-pantoate and beta-alanine
Step 1 of 1: pantoate--beta-alanine ligase (AMP-forming) (EC 6.3.2.1). Genes: panC (SAMN05446037_100550, A0A239C7E8)
  (R)-pantoate + beta-alanine + ATP = (R)-pantothenate + AMP + diphosphate + H(+) [RHEA:10912]

Pathway: (R)-pantothenate biosynthesis (cofactor biosynthesis) in Anaerovirgula multivorans.
